Protein processing in endoplasmic reticulum - Meyerozyma guilliermondii
KEGG pathway pgu04141
Organism: Meyerozyma guilliermondii (Eukaryotes > Fungi > Ascomycetes > Pichiomycetes)
Genes are placed on KEGG's reference pathway by orthology. The organism may not use every step.
Class: Genetic Information Processing > Folding, sorting and degradation

Interactions and regulation (reference wiring, genes placed by orthology):
  PGUG_02690 [SEC13]/PGUG_00530 [SEC31] binds PGUG_00105 [SEC23] group (PGUG_00105 [SEC23], PGUG_00156 [SEC23], PGUG_00654 [SEC23], PGUG_05121 [SEC24], PGUG_05040 [SEC24]) and PGUG_05783 [SAR1].
  PGUG_00893 [PREB] activates PGUG_05783 [SAR1].
  PGUG_00232 [ERO1LB] activates PGUG_04774 [PDIA1] group (PGUG_04774 [PDIA1], PGUG_03063 [PDIA6], PGUG_03454 [PDIA6], PGUG_02135 [EPS1]).
  PGUG_00727 [BCAP31] binds PGUG_03975 [SEC61A]/PGUG_01576 [SEC61A].
  PGUG_01033 [UBXN1_4]/PGUG_02102 [NSFL1C]/PGUG_05477 [UBX2] binds PGUG_04428 [VCP].
  PGUG_00584 [NPLOC4] binds PGUG_04428 [VCP] and PGUG_02997 [UFD1].

Genes:
  PGUG_03975: protein transport protein SEC61 alpha subunit [K10956]
  PGUG_01576: hypothetical protein [K10956]
  PGUG_04318: hypothetical protein [K12275]
  PGUG_03818: hypothetical protein [K09540]
  PGUG_03599: hypothetical protein [K12666]
  PGUG_00761: hypothetical protein [K12667]
  PGUG_01523: hypothetical protein [K12668]
  PGUG_03015: hypothetical protein [K12669]
  PGUG_04899: hypothetical protein [K12669]
  PGUG_02323: hypothetical protein [K12670]
  PGUG_03706: hypothetical protein [K07151; EC 2.4.99.18]
  PGUG_04830: hypothetical protein [K01228; EC 3.2.1.106]
  PGUG_01003: hypothetical protein [K14001]
  PGUG_01004: hypothetical protein [K14001]
  PGUG_02995: hypothetical protein [K09486]
  PGUG_03743: hypothetical protein [K09523]
  PGUG_04241: hypothetical protein [K14002]
  PGUG_02179: hypothetical protein [K05546; EC 3.2.1.207]
  PGUG_03253: hypothetical protein [K08288]
  PGUG_00132: hypothetical protein [K08054]
  PGUG_04716: hypothetical protein [K23741; EC 3.2.1.209]
  PGUG_03735: hypothetical protein [K10082]
  PGUG_00089: hypothetical protein [K10080]
  PGUG_00893: hypothetical protein [K14003]
  PGUG_05783: hypothetical protein [K07953; EC 3.6.5.-]
  PGUG_02690: hypothetical protein [K14004]
  PGUG_00530: hypothetical protein [K14005]
  PGUG_00105: hypothetical protein [K14006]
  PGUG_00156: hypothetical protein [K14006]
  PGUG_00654: hypothetical protein [K14006]
  PGUG_05121: hypothetical protein [K14007]
  PGUG_05040: hypothetical protein [K14007]
  PGUG_04647: hypothetical protein [K11718; EC 2.4.1.-]
  PGUG_04774: hypothetical protein [K09580; EC 5.3.4.1]
  PGUG_03063: hypothetical protein [K09584; EC 5.3.4.1]
  PGUG_03454: hypothetical protein [K09584; EC 5.3.4.1]
  PGUG_02135: hypothetical protein [K13996; EC 5.3.4.1]
  PGUG_00232: hypothetical protein [K10976; EC 1.8.4.-]
  PGUG_02885: hypothetical protein [K10088]
  PGUG_00727: hypothetical protein [K14009]
  PGUG_05729: hypothetical protein [K13989]
  PGUG_04763: hypothetical protein [K13989]
  PGUG_01033: hypothetical protein [K24348]
  PGUG_02102: hypothetical protein [K14012]
  PGUG_05477: hypothetical protein [K14013]
  PGUG_04428: cell division control protein 48 [K13525]
  PGUG_00584: hypothetical protein [K14015]
  PGUG_02997: hypothetical protein [K14016]
  PGUG_01956: heat shock protein SSB1 [K03283]
  PGUG_04814: heat shock protein 70 2 [K03283]
  PGUG_00334: hypothetical protein [K09503]
  PGUG_01935: hypothetical protein [K09503]
  PGUG_02189: hypothetical protein [K09503]
  PGUG_00073: hypothetical protein [K09518]
  PGUG_04670: similar to Hsp90 [K04079]
  PGUG_00585: hypothetical protein [K09485]
  PGUG_03809: hypothetical protein [K09562]
  PGUG_02352: hypothetical protein [K14017]
  PGUG_01170: hypothetical protein [K13719; EC 3.1.2.-]
  PGUG_01765: hypothetical protein [K14018]
  PGUG_03162: hypothetical protein [K10839]
  PGUG_02222: hypothetical protein [K04523]
  PGUG_03537: hypothetical protein [K01456; EC 3.5.1.52]
  PGUG_02380: hypothetical protein [K10597; EC 2.3.2.27]
  PGUG_00485: hypothetical protein [K03237]
  PGUG_03117: hypothetical protein [K08852; EC 2.7.11.1, 3.1.26.-]
  PGUG_02476: hypothetical protein [K10661; EC 2.3.2.27]
  PGUG_02008: hypothetical protein [K04554; EC 2.3.2.23]
  PGUG_01594: similar to ubiquitin conjugating enzyme [K04555; EC 2.3.2.23]
  PGUG_00244: hypothetical protein [K14022]
  PGUG_02863: hypothetical protein [K14023]
  PGUG_00344: hypothetical protein [K10601; EC 2.3.2.27]
  PGUG_05567: hypothetical protein [K10601; EC 2.3.2.27]
  PGUG_02883: hypothetical protein [K14024]
  PGUG_00199: hypothetical protein [K09561; EC 2.3.2.27]
  PGUG_04170: hypothetical protein [K09561; EC 2.3.2.27]
  PGUG_02879: ubiquitin-conjugating enzyme E2 4 [K06689; EC 2.3.2.23]
  PGUG_00569: hypothetical protein [K03347]
  PGUG_03114: hypothetical protein [K03094]
